Pyridoxal 5'-phosphate salvage in Tsukamurella paurometabola DSM 20162

Class: Cofactor metabolism. Proteins placed by automatic annotation (unreviewed entries).

Sub-pathway: pyridoxal 5'-phosphate from pyridoxine 5'-phosphate
Step 1 of 1: pyridoxal 5'-phosphate synthase (EC 1.4.3.5). Genes: pdxH (Tpau_0849, D5UTY0)
  pyridoxine 5'-phosphate + O2 = pyridoxal 5'-phosphate + H2O2 [RHEA:15149]
  pyridoxamine 5'-phosphate + O2 + H2O = pyridoxal 5'-phosphate + H2O2 + NH4(+) [RHEA:15817]
